One subsystem of BMID000000141998_fly (Mouse-GEM), a genome-scale metabolic model of Drosophila melanogaster: 109 reactions and 701 genes (part 1 of 2).
The model file names no subsystems; reactions are grouped by the subsystem or pathway that their identifiers have in BiGG, VMH, KEGG or MetaCyc, so a group may be only a fragment of its pathway.

- hydrogen peroxide + 7,9-dihydro-1H-purine-2,6,8(3H)-trione => H2O + dioxygen + 9H-xanthine in the intracellular. 1 hydrogen peroxide + 1 7,9-dihydro-1H-purine-2,6,8(3H)-trione = 1 9H-xanthine + 1 H2O + 1 dioxygen (EC 1.17.3.2), encoded by Dmel_CG7642_i. KEGG R02107. BIGG: XAOx
BIOPATH: RXN00777
BRENDA: BR48028
KEGG: R02107
MXNREF: MNXR5352
REACTOME: REACT_101170, REACT_104232, REACT_113366, REACT_128365, REACT_147216, REACT_158238, REACT_32882, REACT_624, REACT_79038, REACT_93758
- H2O + dioxygen + hypoxanthine => hydrogen peroxide + 9H-xanthine in the intracellular. 1 H2O + 1 hypoxanthine + 1 dioxygen = 1 9H-xanthine + 1 hydrogen peroxide (EC 1.17.1.4, 1.17.3.2, 1.2.3.11), encoded by Dmel_CG7642_i. KEGG R01769. BIGG: XAO2x
BIOPATH: RXN00817
BRENDA: BS258274, BS359310
KEGG: R01769
MXNREF: MNXR5351
REACTOME: REACT_103198, REACT_104490, REACT_140931, REACT_153288, REACT_33683, REACT_401, REACT_77541, REACT_83556, REACT_83908, REACT_84414, REACT_86820
- alpha-D-ribose 1-phosphate(2-) + 9H-xanthine => phosphate + xanthosine in the intracellular. 1 9H-xanthine + 1 alpha-D-ribose 1-phosphate(2-) = 1 xanthosine + 1 phosphate (EC 2.4.2.-, 2.4.2.1), encoded by Dmel_CG16758_i or Dmel_CG16758_2_i or Dmel_CG16758_3_i or Dmel_CG16758_4_i or Dmel_CG18128_i or MetaCyc_FBGN0034898_MONOMER_i or MetaCyc_FBGN0035348_MONOMER_i. KEGG R02297. BIGG: PUNP7
KEGG: R02297
METACYC: XANTHOSINEPHOSPHORY-RXN
MXNREF: MNXR4528
RHEA: 27638, 27639, 27640, 27641
SEED: rxn01649
- H2O + H(+) + guanine <=> 9H-xanthine + NH4(+) in the intracellular. 1 H(+) + 1 H2O + 1 guanine = 1 NH4(+) + 1 9H-xanthine (EC 3.5.4.3), encoded by Dmel_CG18143_i or MetaCyc_FBGN0037219_MONOMER_i. KEGG R01676. BIGG: GUAD
BIOPATH: RXN00924
BRENDA: BR22740
KEGG: R01676
METACYC: GUANINE-DEAMINASE-RXN
MXNREF: MNXR2844
REACTOME: REACT_100021, REACT_102945, REACT_107253, REACT_126721, REACT_1442, REACT_29585, REACT_30054, REACT_31176, REACT_31455, REACT_34439, REACT_78829, REACT_87653, REACT_91279, REACT_92579, REACT_93510, REACT_94677
RHEA: 14665, 14666, 14667, 14668
SEED: rxn01225
UPA: UCR01676, UER00660
- H2O + H(+) + AMP <=> IMP(2-) + NH4(+) in the intracellular. 1 H(+) + 1 AMP + 1 H2O = 1 IMP(2-) + 1 NH4(+) (EC 3.5.4.17, 3.5.4.6), encoded by Dmel_CG32626_i or Dmel_CG32626_2_i or Dmel_CG32626_3_i or Dmel_CG32626_4_i or MetaCyc_FBGN0052626_MONOMER_i. KEGG R00181. BIGG: AMPDA
BIOPATH: RXN01322
BRENDA: BR22743
KEGG: R00181
METACYC: ADENOSINE-PHOSPHATE-DEAMINASE-RXN, AMP-DEAMINASE-RXN
MXNREF: MNXR714
REACTOME: REACT_101530, REACT_105150, REACT_109344, REACT_111015, REACT_112314, REACT_131478, REACT_149706, REACT_149897, REACT_700, REACT_79653, REACT_80748, REACT_81794, REACT_82887, REACT_87080, REACT_87577, REACT_87860, REACT_98379, REACT_99903
RHEA: 14777, 14778, 14779, 14780
SEED: rxn00130
UPA: UCR00181, UER00663
- GTP + L-aspartate(1-) + IMP(2-) => 2 H(+) + phosphate + GDP(2-) + N(6)-(1,2-dicarboxylatoethyl)-AMP(4-) in the intracellular. 1 H(+) + 1 IMP(2-) + 1 L-aspartate(1-) + 1 GTP = 2 H(+) + 1 GDP(2-) + 1 N(6)-(1,2-dicarboxylatoethyl)-AMP(4-) + 1 phosphate (EC 6.3.4.4), encoded by Dmel_CG17273_i or MetaCyc_FBGN0027493_MONOMER_i. KEGG R01135. BIGG: ADSS
BIOPATH: RXN01479
BRENDA: BR141
KEGG: R01135
METACYC: ADENYLOSUCCINATE-SYNTHASE-RXN
MXNREF: MNXR54990
REACTOME: REACT_101481, REACT_102582, REACT_106345, REACT_106893, REACT_108314, REACT_110567, REACT_110657, REACT_115645, REACT_1719, REACT_2217, REACT_28640, REACT_34115, REACT_77813, REACT_80422, REACT_81912, REACT_86165, REACT_92014, REACT_97311, REACT_98715, REACT_99255, REACT_99701
RHEA: 15753, 15754, 15755, 15756
SEED: rxn00838
UPA: UCR01135, UER00335
- GDP(2-) + thioredoxin <=> H2O + thioredoxin disulfide + dGDP in the intracellular. 1 thioredoxin + 1 GDP(2-) = 1 thioredoxin disulfide + 1 H2O + 1 dGDP (EC 1.17.4.1), encoded by Dmel_CG5371_i or Dmel_CG8975_i or MetaCyc_FBGN0011704_MONOMER_i or MetaCyc_FBGN0011703_MONOMER_i. KEGG R02019. BIGG: RNDR2, RNDR2n
KEGG: R02019
METACYC: GDPREDUCT-RXN
MXNREF: MNXR55888
RHEA: 28030, 28031, 28032, 28033
SEED: rxn05233, rxn13079
- ADP + dGDP <=> ATP + dGMP(2-) in the intracellular. 1 dGDP + 1 ADP = 1 ATP + 1 dGMP(2-) (EC 2.7.4.12, 2.7.4.8), encoded by Dmel_CG11811_i or MetaCyc_FBGN0001624_MONOMER_i or MetaCyc_FBGN0013759_MONOMER_i. KEGG R02090. BIGG: DGK1
BIOPATH: RXN01294
BRENDA: BR47842
KEGG: R02090
METACYC: GMKALT-RXN
MXNREF: MNXR55214
RHEA: 12697, 12698, 12699, 12700
SEED: rxn01509
- H2O + dGMP(2-) <=> phosphate + 2'-deoxyguanosine in the intracellular. 1 H2O + 1 dGMP(2-) = 1 2'-deoxyguanosine + 1 phosphate (EC 3.1.3.2, 3.1.3.31, 3.1.3.5, 3.1.3.6, 3.6.1.11), encoded by Dmel_CG11883_i or Dmel_CG11883_2_i or Dmel_CG11883_3_i or Dmel_CG30104_i or Dmel_CG32549_i or Dmel_CG32549_2_i or Dmel_CG32549_3_i or Dmel_CG32549_4_i or Dmel_CG32549_5_i or Dmel_CG3362_i or Dmel_CG42249_i or Dmel_CG42249_2_i or Dmel_CG4827_i. KEGG R01968. BIGG: NTD8, NTD8l, NTD8pp
BIOPATH: RXN01381
BRENDA: BS64635
KEGG: R01968
MXNREF: MNXR3881
RHEA: 29379, 29380, 29381, 29382
SEED: rxn01445
- H(+) + ADP + dGMP(2-) <=> ATP + 2'-deoxyguanosine in the intracellular. 1 H(+) + 1 dGMP(2-) + 1 ADP = 1 ATP + 1 2'-deoxyguanosine (EC 2.7.1.113, 2.7.1.74), encoded by Dmel_CG11883_i or Dmel_CG11883_2_i or Dmel_CG11883_3_i or Dmel_CG30104_i or Dmel_CG32549_i or Dmel_CG32549_2_i or Dmel_CG32549_3_i or Dmel_CG32549_4_i or Dmel_CG32549_5_i or Dmel_CG3362_i or Dmel_CG42249_i or Dmel_CG42249_2_i or Dmel_CG4827_i. KEGG R01967. BIGG: DGNSKm
BIOPATH: RXN00850
BRENDA: BR47726
KEGG: R01967
METACYC: DEOXYGUANOSINE-KINASE-RXN
MXNREF: MNXR1527
RHEA: 19201, 19202, 19203, 19204
SEED: rxn01444
- H(+) + ATP + dGDP <=> ADP + dGTP(3-) in the intracellular. 1 H(+) + 1 ATP + 1 dGDP = 1 dGTP(3-) + 1 ADP (EC 2.7.4.6), encoded by Dmel_CG15547_i or Dmel_CG2210_i or Dmel_CG2210_2_i or Dmel_CG5310_i or Dmel_CG8362_i or Dmel_CG11249_i or Dmel_CG12229_i or Dmel_CG2964_i or Dmel_CG7069_i or Dmel_CG7070_i or Dmel_CG7362_i or MetaCyc_FBGN0030573_MONOMER_i or MetaCyc_FBGN0000150_MONOMER_i or MetaCyc_FBGN0028997_MONOMER_i or MetaCyc_FBGN0039809_MONOMER_i. KEGG R01857. BIGG: NDPK5, NDPK5m, NDPK5n
BIOPATH: RXN00240
BRENDA: BS358247
KEGG: R01857
METACYC: DGDPKIN-RXN
MXNREF: MNXR55762
RHEA: 27690, 27691, 27692, 27693
SEED: rxn01353
- diphosphate(3-) <=> DNA + dGTP(3-) in the intracellular. 1 diphosphate(3-) + 1 DNA = 1 dGTP(3-) + 1 DNA (EC 2.7.7.7), encoded by Dmel_CG10489_i or Dmel_CG11301_i or Dmel_CG12018_i or Dmel_CG13399_i or Dmel_CG3975_i or Dmel_CG5553_i or Dmel_CG5553_2_i or Dmel_CG5923_i or Dmel_CG5949_i or Dmel_CG6349_i or Dmel_CG6768_i or Dmel_CG7108_i or Dmel_CG1925_i or Dmel_CG33650_i or Dmel_CG8987_i. KEGG R00376. KEGG: R00376
MXNREF: MNXR14583
- H2O + dGTP(3-) => H(+) + diphosphate(3-) + dGMP(2-) in the intracellular. 1 H2O + 1 dGTP(3-) = 1 H(+) + 1 diphosphate(3-) + 1 dGMP(2-) (EC 3.5.4.25, 3.6.1.-, 3.6.1.19, 3.6.1.23, 3.6.1.55, 3.6.1.56), encoded by Dmel_CG8891_i. KEGG R01855. BIGG: NTPP1
BRENDA: BS141253
KEGG: R01855
METACYC: RXN0-385
MXNREF: MNXR3894
RHEA: 28362, 28363, 28364, 28365
SEED: rxn01351
- ATP <=> diphosphate(3-) + 3',5'-cyclic AMP(1-) in the intracellular. 1 ATP = 1 diphosphate(3-) + 1 3',5'-cyclic AMP(1-) (EC 4.6.1.1), encoded by Dmel_CG10255_i or Dmel_CG10564_i or Dmel_CG1506_i or Dmel_CG1506_2_i or Dmel_CG17174_i or Dmel_CG17176_i or Dmel_CG32301_i or Dmel_CG32301_2_i or Dmel_CG32305_i or Dmel_CG5712_i or Dmel_CG5983_i or Dmel_CG5983_2_i or Dmel_CG7978_i or Dmel_CG9210_i or Dmel_CG9533_i or MetaCyc_FBGN0003301_MONOMER_i or MetaCyc_FBGN0022710_MONOMER_i or MetaCyc_FBGN0029915_MONOMER_i or MetaCyc_FBGN0004852_MONOMER_i or MetaCyc_FBGN0024150_MONOMER_i or MetaCyc_FBGN0040507_MONOMER_i or MetaCyc_FBGN0052158_MONOMER_i or MetaCyc_FBGN0052301_MONOMER_i or MetaCyc_FBGN0052305_MONOMER_i or MetaCyc_FBGN0023416_MONOMER_i or MetaCyc_FBGN0040506_MONOMER_i or MetaCyc_FBGN0040508_MONOMER_i or MetaCyc_FBGN0040509_MONOMER_i or MetaCyc_FBGN0040510_MONOMER_i. KEGG R00089. BIGG: ADNCYC
BIOPATH: RXN00614, RXN00966
BRENDA: BR3450
KEGG: R00089
METACYC: ADENYLATECYC-RXN
MXNREF: MNXR485
REACTOME: REACT_100962, REACT_101083, REACT_104211, REACT_107461, REACT_108893, REACT_110132, REACT_110346, REACT_110620, REACT_126513, REACT_129004, REACT_1292, REACT_129824, REACT_134216, REACT_15399, REACT_154340, REACT_154350, REACT_154725, REACT_155192, REACT_156579, REACT_157021, REACT_158134, REACT_18321, REACT_19249, REACT_19407, REACT_1963, REACT_28885, REACT_30072, REACT_30354, REACT_32897, REACT_34798, REACT_77648, REACT_78464, REACT_79837, REACT_80404, REACT_80465, REACT_8
- H2O + 3',5'-cyclic AMP(1-) <=> H(+) + AMP in the intracellular. 1 H2O + 1 3',5'-cyclic AMP(1-) = 1 H(+) + 1 AMP (EC 3.1.4.17, 3.1.4.53), encoded by Dmel_CG32498_i or Dmel_CG32498_2_i or Dmel_CG32498_3_i or Dmel_CG32498_4_i or Dmel_CG32498_5_i or Dmel_CG32498_6_i or Dmel_CG32498_7_i or Dmel_CG34341_i or Dmel_CG42325_i or Dmel_CG42325_2_i or Dmel_CG42325_3_i or Dmel_CG42325_4_i or Dmel_CG42325_5_i or Dmel_CG5411_i or Dmel_CG5411_2_i or Dmel_CG5411_3_i or Dmel_CG5411_4_i or Dmel_CG5411_5_i or Dmel_CG5411_6_i or MetaCyc_FBGN0259225_MONOMER_i. KEGG R00191. BIGG: PDE1, PDE1g
BIOPATH: RXN00287, RXN00358
BRENDA: BR48778
KEGG: R00191
METACYC: RXN0-5038
MXNREF: MNXR4127
REACTOME: REACT_101565, REACT_102161, REACT_103011, REACT_103155, REACT_103170, REACT_104978, REACT_105407, REACT_105998, REACT_109814, REACT_109851, REACT_110463, REACT_110764, REACT_1257, REACT_130639, REACT_132553, REACT_139324, REACT_145322, REACT_146260, REACT_152752, REACT_156988, REACT_157772, REACT_19387, REACT_28755, REACT_28964, REACT_31083, REACT_325, REACT_33515, REACT_33747, REACT_34147, REACT_34190, REACT_55430, REACT_79261, REACT_81104, REACT_82138, REACT_827, REACT_831
- ATP <=> diphosphate(3-) + A 3'-phosphopolynucleotide in the intracellular. 1 ATP + 1 A 3'-phosphopolynucleotide = 1 diphosphate(3-) + 1 A 3'-phosphopolynucleotide (EC 2.7.7.19, 2.7.7.48, 2.7.7.6), encoded by Dmel_CG10122_i or Dmel_CG10582_i or Dmel_CG10582_2_i or Dmel_CG10685_i or Dmel_CG11246_i or Dmel_CG1163_i or Dmel_CG11979_i or Dmel_CG12267_i or Dmel_CG13418_i or Dmel_CG13628_i or Dmel_CG13773_i or Dmel_CG1554_i or Dmel_CG1554_2_i or Dmel_CG17209_i or Dmel_CG18600_i or Dmel_CG31155_i or Dmel_CG3180_i or Dmel_CG3284_i or Dmel_CG33051_i or Dmel_CG33520_i or Dmel_CG33520_2_i or Dmel_CG33520_3_i or Dmel_CG33785_i or Dmel_CG34186_i or Dmel_CG3756_i or Dmel_CG4033_i or Dmel_CG5147_i or Dmel_CG5380_i or Dmel_CG5380_2_i or Dmel_CG6840_i or Dmel_CG6840_2_i or Dmel_CG7339_i or Dmel_CG7885_i or Dmel_CG8344_i. KEGG R00435. KEGG: R00435
MXNREF: MNXR59150
- phosphate <=> ADP + A 3'-phosphopolynucleotide in the intracellular. 1 A 3'-phosphopolynucleotide + 1 phosphate = 1 A 3'-phosphopolynucleotide + 1 ADP (EC 2.7.7.8), encoded by Dmel_CG11337_i or Dmel_CG11337_2_i. KEGG R00437. KEGG: R00437
MXNREF: MNXR59152
- phosphate <=> GDP(2-) + A 3'-phosphopolynucleotide in the intracellular. 1 A 3'-phosphopolynucleotide + 1 phosphate = 1 GDP(2-) + 1 A 3'-phosphopolynucleotide (EC 2.7.7.8), encoded by Dmel_CG11337_i or Dmel_CG11337_2_i. KEGG R00439. KEGG: R00439
MXNREF: MNXR59154
- GTP <=> diphosphate(3-) + A 3'-phosphopolynucleotide in the intracellular. 1 A 3'-phosphopolynucleotide + 1 GTP = 1 diphosphate(3-) + 1 A 3'-phosphopolynucleotide (EC 2.7.7.48, 2.7.7.6), encoded by Dmel_CG10122_i or Dmel_CG10582_i or Dmel_CG10582_2_i or Dmel_CG10685_i or Dmel_CG11246_i or Dmel_CG1163_i or Dmel_CG11979_i or Dmel_CG12267_i or Dmel_CG13418_i or Dmel_CG13628_i or Dmel_CG13773_i or Dmel_CG1554_i or Dmel_CG1554_2_i or Dmel_CG17209_i or Dmel_CG18600_i or Dmel_CG31155_i or Dmel_CG3180_i or Dmel_CG3284_i or Dmel_CG33051_i or Dmel_CG33520_i or Dmel_CG33520_2_i or Dmel_CG33520_3_i or Dmel_CG33785_i or Dmel_CG34186_i or Dmel_CG3756_i or Dmel_CG4033_i or Dmel_CG5147_i or Dmel_CG5380_i or Dmel_CG5380_2_i or Dmel_CG6840_i or Dmel_CG6840_2_i or Dmel_CG7339_i or Dmel_CG7885_i or Dmel_CG8344_i. KEGG R00441. KEGG: R00441
MXNREF: MNXR59156
- diphosphate(3-) <=> DNA + dATP in the intracellular. 1 diphosphate(3-) + 1 DNA = 1 dATP + 1 DNA (EC 2.7.7.7), encoded by Dmel_CG10489_i or Dmel_CG11301_i or Dmel_CG12018_i or Dmel_CG13399_i or Dmel_CG3975_i or Dmel_CG5553_i or Dmel_CG5553_2_i or Dmel_CG5923_i or Dmel_CG5949_i or Dmel_CG6349_i or Dmel_CG6768_i or Dmel_CG7108_i or Dmel_CG1925_i or Dmel_CG33650_i or Dmel_CG8987_i. KEGG R00375. KEGG: R00375
MXNREF: MNXR14582
- ATP + dADP <=> ADP + dATP in the intracellular. 1 ATP + 1 dADP = 1 dATP + 1 ADP (EC 2.7.4.6), encoded by Dmel_CG15547_i or Dmel_CG2210_i or Dmel_CG2210_2_i or Dmel_CG5310_i or Dmel_CG8362_i or Dmel_CG11249_i or Dmel_CG12229_i or Dmel_CG2964_i or Dmel_CG7069_i or Dmel_CG7070_i or Dmel_CG7362_i or MetaCyc_FBGN0030573_MONOMER_i or MetaCyc_FBGN0000150_MONOMER_i or MetaCyc_FBGN0028997_MONOMER_i or MetaCyc_FBGN0039809_MONOMER_i. KEGG R01137. BIGG: NDPK8, NDPK8m, NDPK8n
BIOPATH: RXN01492
KEGG: R01137
METACYC: DADPKIN-RXN
MXNREF: MNXR55765
RHEA: 27674, 27675, 27676, 27677
SEED: rxn00839
- pyruvate + dATP <=> H(+) + phosphoenolpyruvate + dADP in the intracellular. 1 pyruvate + 1 dATP = 1 H(+) + 1 dADP + 1 phosphoenolpyruvate (EC 2.7.1.40), encoded by Dmel_CG11249_i or Dmel_CG12229_i or Dmel_CG2964_i or Dmel_CG7069_i or Dmel_CG7070_i or Dmel_CG7362_i or Dmel_CG15547_i or Dmel_CG2210_i or Dmel_CG2210_2_i or Dmel_CG5310_i or Dmel_CG8362_i. KEGG R01138. KEGG: R01138
MXNREF: MNXR59224
RHEA: 30727, 30728, 30729, 30730
SEED: rxn00840
- ADP + thioredoxin <=> H2O + thioredoxin disulfide + dADP in the intracellular. 1 thioredoxin + 1 ADP = 1 thioredoxin disulfide + 1 H2O + 1 dADP (EC 1.17.4.1), encoded by Dmel_CG5371_i or Dmel_CG8975_i or MetaCyc_FBGN0011704_MONOMER_i or MetaCyc_FBGN0011703_MONOMER_i. KEGG R02017. BIGG: RNDR1, RNDR1n
KEGG: R02017
METACYC: ADPREDUCT-RXN
MXNREF: MNXR55886
RHEA: 28034, 28035, 28036, 28037
SEED: rxn05231
- ADP + dADP <=> ATP + dAMP in the intracellular. 1 dADP + 1 ADP = 1 ATP + 1 dAMP (EC 2.7.4.11, 2.7.4.3), encoded by Dmel_CG17146_i or Dmel_CG17146_2_i or Dmel_CG3140_i or Dmel_CG6612_i. KEGG R01547. BIGG: DADK
BIOPATH: RXN01182
BRENDA: BR48070
KEGG: R01547
METACYC: DEOXYADENYLATE-KINASE-RXN
MXNREF: MNXR55198
RHEA: 23100, 23101, 23102, 23103
SEED: rxn01127
- H2O + dAMP <=> phosphate + 2'-deoxyadenosine in the intracellular. 1 H2O + 1 dAMP = 1 2'-deoxyadenosine + 1 phosphate (EC 3.1.3.5), encoded by Dmel_CG11883_i or Dmel_CG11883_2_i or Dmel_CG11883_3_i or Dmel_CG30104_i or Dmel_CG32549_i or Dmel_CG32549_2_i or Dmel_CG32549_3_i or Dmel_CG32549_4_i or Dmel_CG32549_5_i or Dmel_CG3362_i or Dmel_CG42249_i or Dmel_CG42249_2_i or Dmel_CG4827_i. KEGG R02088. BIGG: NTD6, NTD6l, NTD6pp
BIOPATH: RXN00095
KEGG: R02088
MXNREF: MNXR3879
RHEA: 29371, 29372, 29373, 29374
SEED: rxn01507, rxn13134
- H2O + H(+) + 2'-deoxyadenosine => NH4(+) + 2'-deoxyinosine in the intracellular. 1 H(+) + 1 H2O + 1 2'-deoxyadenosine = 1 NH4(+) + 1 2'-deoxyinosine (EC 3.5.4.17, 3.5.4.4), encoded by Dmel_CG10143_i or Dmel_CG11994_i or Dmel_CG5992_i or Dmel_CG5998_i or Dmel_CG9621_i or MetaCyc_FBGN0036751_MONOMER_i or MetaCyc_FBGN0037661_MONOMER_i. KEGG R02556. BIGG: DADA, DADAe
BIOPATH: RXN00007
BRENDA: BS141041
KEGG: R02556
METACYC: ADDALT-RXN
MXNREF: MNXR1403
RHEA: 28190, 28191, 28192, 28193
SEED: rxn01858
- 2 H(+) + diphosphate(3-) + AMP + GMP(3-) <=> ATP + NH4(+) + 5'-xanthylate(2-) in the intracellular. 2 H(+) + 1 diphosphate(3-) + 1 GMP(3-) + 1 AMP = 1 NH4(+) + 1 5'-xanthylate(2-) + 1 ATP (EC 6.3.4.1, 6.3.5.2), encoded by Dmel_CG9242_i or MetaCyc_FBGN0000239_MONOMER_i. KEGG R01230. BIGG: GMPS
BRENDA: BR129
KEGG: R01230
METACYC: GMP-SYN-NH3-RXN
MXNREF: MNXR2788
RHEA: 18301, 18302, 18303, 18304
SEED: rxn00916
UPA: UCR01230, UER00297
- H2O + H(+) + 4-ureido-5-imidazole carboxylate <=> CO(2) + NH4(+) + 5-Amino-4-imidazole carboxylate in the intracellular. 1 H(+) + 1 H(+) + 1 H2O + 1 4-ureido-5-imidazole carboxylate = 1 CO(2) + 1 NH4(+) + 1 5-Amino-4-imidazole carboxylate (EC 3.5.3.-), no gene assigned. KEGG R04857. BIOPATH: RXN00270
KEGG: R04857
METACYC: R128-RXN
MXNREF: MNXR56136
SEED: rxn03323
- CO(2) + 4-aminoimidazole <=> H(+) + 5-Amino-4-imidazole carboxylate in the intracellular. 1 H(+) + 1 CO(2) + 1 4-aminoimidazole = 1 H(+) + 1 5-Amino-4-imidazole carboxylate (EC 4.1.1.-), no gene assigned. KEGG R04732. BIOPATH: RXN01352
KEGG: R04732
METACYC: R62-RXN
MXNREF: MNXR56368
SEED: rxn03235
- H(+) + NADH(2-) + 5'-xanthylate(2-) => H2O + NAD(+) + IMP(2-) in the intracellular. 1 H(+) + 1 NADH(2-) + 1 5'-xanthylate(2-) = 1 IMP(2-) + 1 H2O + 1 NAD(+) (EC 1.1.1.205), encoded by Dmel_CG1799_i or Dmel_CG1799_2_i or MetaCyc_FBGN0003204_MONOMER_i. KEGG R01130. BIGG: IMPD
BIOPATH: RXN00783
BRENDA: BR33666, BS230582
KEGG: R01130
METACYC: IMP-DEHYDROG-RXN
MXNREF: MNXR3100
REACTOME: REACT_102501, REACT_116090, REACT_118189, REACT_1488, REACT_30232, REACT_31646, REACT_32201, REACT_33579, REACT_33597, REACT_33701, REACT_34752, REACT_77612, REACT_79622, REACT_80105, REACT_88830, REACT_94662, REACT_96045, REACT_96945, REACT_97319, REACT_98553
RHEA: 11708, 11709, 11710, 11711
SEED: rxn00834
UPA: UCR01130, UER00295
- phosphate + inosine <=> H2O + IMP(2-) in the intracellular. 1 inosine + 1 phosphate = 1 IMP(2-) + 1 H2O (EC 3.1.3.1, 3.1.3.31, 3.1.3.5), encoded by Dmel_CG11883_i or Dmel_CG11883_2_i or Dmel_CG11883_3_i or Dmel_CG30104_i or Dmel_CG32549_i or Dmel_CG32549_2_i or Dmel_CG32549_3_i or Dmel_CG32549_4_i or Dmel_CG32549_5_i or Dmel_CG3362_i or Dmel_CG42249_i or Dmel_CG42249_2_i or Dmel_CG4827_i or MetaCyc_FBGN0052549_MONOMER_i or MetaCyc_FBGN0033538_MONOMER_i. KEGG R01126. BIGG: NTD11, NTD11pp
BIOPATH: RXN00833
BRENDA: BS64634
KEGG: R01126
METACYC: RXN-7607
MXNREF: MNXR3873
REACTOME: REACT_115780
RHEA: 27718, 27719, 27720, 27721
SEED: rxn00831
- H2O + IMP(2-) => 5-formamido-1-(5-phospho-D-ribosyl)imidazole-4-carboxamide(2-) in the intracellular. 1 IMP(2-) + 1 H2O = 1 5-formamido-1-(5-phospho-D-ribosyl)imidazole-4-carboxamide(2-) (EC 2.1.2.3, 3.5.4.10), encoded by Dmel_CG11089_i or MetaCyc_FBGN0039241_MONOMER_i. KEGG R01127. BIGG: IMPC
BIOPATH: RXN00218
BRENDA: BR19263
KEGG: R01127
METACYC: IMPCYCLOHYDROLASE-RXN
MXNREF: MNXR3099
REACTOME: REACT_100264, REACT_101327, REACT_101441, REACT_105279, REACT_107619, REACT_110740, REACT_116131, REACT_118073, REACT_263, REACT_29038, REACT_29689, REACT_30737, REACT_79659, REACT_80364, REACT_80795, REACT_80881, REACT_83814, REACT_86743, REACT_93074, REACT_94292, REACT_98029
RHEA: 18445, 18446, 18447, 18448
SEED: rxn00832
UPA: UCR01127, UER00135
- ATP + 5-amino-1-(5-phospho-D-ribosyl)imidazole-4-carboxamide(2-) + formate <=> ADP + phosphate + 5-formamido-1-(5-phospho-D-ribosyl)imidazole-4-carboxamide(2-) in the intracellular. 1 ATP + 1 5-amino-1-(5-phospho-D-ribosyl)imidazole-4-carboxamide(2-) + 1 formate = 1 5-formamido-1-(5-phospho-D-ribosyl)imidazole-4-carboxamide(2-) + 1 ADP + 1 phosphate (EC 6.3.4.-), encoded by Dmel_CG11089_i. KEGG R06975. BIGG: AICART2
KEGG: R06975
METACYC: RXN-10066
MXNREF: MNXR589
RHEA: 24836, 24837, 24838, 24839
SEED: rxn04784
UPA: UCR06975, UER00134
- 5-phosphoribosyl diphosphate + hypoxanthine <=> diphosphate(3-) + IMP(2-) in the intracellular. 1 hypoxanthine + 1 5-phosphoribosyl diphosphate = 1 diphosphate(3-) + 1 IMP(2-) (EC 2.4.2.8), no gene assigned. KEGG R01132. BIGG: HXPRT
BIOPATH: RXN01159
BRENDA: BR47537
KEGG: R01132
METACYC: HYPOXANPRIBOSYLTRAN-RXN
MXNREF: MNXR55640
RHEA: 17973, 17974, 17975, 17976
SEED: rxn00836
UPA: UCR01132, UER00648
- H(+) + ADP + IMP(2-) <=> ATP + inosine in the intracellular. 1 H(+) + 1 IMP(2-) + 1 ADP = 1 ATP + 1 inosine (EC 2.7.1.73), no gene assigned. KEGG R01131. BIGG: INSK, INSKm
BIOPATH: RXN00731
BRENDA: BR47800
KEGG: R01131
METACYC: INOSINEKIN-RXN
MXNREF: MNXR3111
RHEA: 21140, 21141, 21142, 21143
SEED: rxn00835
UPA: UCR01131, UER00647
- 5-phosphoribosyl diphosphate + adenine <=> diphosphate(3-) + AMP in the intracellular. 1 adenine + 1 5-phosphoribosyl diphosphate = 1 diphosphate(3-) + 1 AMP (EC 2.4.2.7, 2.4.2.8), encoded by Dmel_CG18315_i or MetaCyc_FBGN0000109_MONOMER_i. KEGG R00190. BIGG: ADPT
BIOPATH: RXN01461
BRENDA: BR47515
KEGG: R00190
METACYC: ADENPRIBOSYLTRAN-RXN
MXNREF: MNXR54984
REACTOME: REACT_101521, REACT_104879, REACT_137757, REACT_165, REACT_28201, REACT_31142, REACT_32070, REACT_32872, REACT_32930, REACT_84269, REACT_85331, REACT_88309, REACT_90510, REACT_92365, REACT_94463
RHEA: 16609, 16610, 16611, 16612
SEED: rxn00139
UPA: UCR00190, UER00646
- diphosphate(3-) + 3',5'-cyclic GMP(1-) <=> GTP in the intracellular. 1 diphosphate(3-) + 1 3',5'-cyclic GMP(1-) = 1 GTP (EC 4.6.1.1, 4.6.1.2), encoded by Dmel_CG1470_i or Dmel_CG14885_i or Dmel_CG14885_2_i or Dmel_CG1912_i or Dmel_CG1912_2_i or Dmel_CG31183_i or Dmel_CG3216_i or Dmel_CG3216_2_i or Dmel_CG33114_i or Dmel_CG33114_2_i or Dmel_CG34357_i or Dmel_CG34357_2_i or Dmel_CG10255_i or Dmel_CG10564_i or Dmel_CG1506_i or Dmel_CG1506_2_i or Dmel_CG17174_i or Dmel_CG17176_i or Dmel_CG32301_i or Dmel_CG32301_2_i or Dmel_CG32305_i or Dmel_CG5712_i or Dmel_CG5983_i or Dmel_CG5983_2_i or Dmel_CG7978_i or Dmel_CG9210_i or Dmel_CG9533_i or MetaCyc_FBGN0014856_MONOMER_i or MetaCyc_FBGN0013972_MONOMER_i or MetaCyc_FBGN0013973_MONOMER_i or MetaCyc_FBGN0038295_MONOMER_i or MetaCyc_FBGN0038380_MONOMER_i or MetaCyc_FBGN0038435_MONOMER_i or MetaCyc_FBGN0038436_MONOMER_i or MetaCyc_FBGN0051183_MONOMER_i or MetaCyc_FBGN0085386_MONOMER_i or MetaCyc_FBGN0036368_MONOMER_i or MetaCyc_FBGN0037028_MONOMER_i or MetaCyc_FBGN0250792_MONOMER_i or MetaCyc_FBGN0034568_MONOMER_i or MetaCyc_FBGN0053958_MONOMER_i or MetaCyc_FBGN0010197_MONOMER_i. KEGG R00434. BIGG: GUACYC
BIOPATH: RXN00763, RXN01388
BRENDA: BR3451
KEGG: R00434
METACYC: GUANYLCYC-RXN
MXNREF: MNXR2843
REACTOME: REACT_108080, REACT_135346, REACT_23790, REACT_23978, REACT_29218, REACT_30126, REACT_31354, REACT_32985, REACT_83069, REACT_85642, REACT_96120
RHEA: 13665, 13666, 13667, 13668
SEED: rxn00307
- H(+) + diphosphate(3-) + 5'-xanthylate(2-) => H2O + XTP(3-) in the intracellular. 1 H(+) + 1 diphosphate(3-) + 1 5'-xanthylate(2-) = 1 XTP(3-) + 1 H2O (EC 3.6.1.-, 3.6.1.19), encoded by Dmel_CG8891_i. KEGG R02720. BIGG: NTPP11
BRENDA: BS141251
KEGG: R02720
METACYC: RXN0-1603
MXNREF: MNXR3896
REACTOME: REACT_150195, REACT_152711, REACT_152874, REACT_153276, REACT_153696, REACT_153816, REACT_154326, REACT_154602, REACT_154696, REACT_154747, REACT_154991, REACT_155134, REACT_155722, REACT_156673, REACT_157642, REACT_157989, REACT_158852, REACT_159540, REACT_159723, REACT_159859
RHEA: 28610, 28611, 28612, 28613
SEED: rxn01962
- 5-phosphoribosyl diphosphate + guanine <=> diphosphate(3-) + GMP(3-) in the intracellular. 1 guanine + 1 5-phosphoribosyl diphosphate = 1 diphosphate(3-) + 1 GMP(3-) (EC 2.4.2.22, 2.4.2.7, 2.4.2.8), encoded by Dmel_CG18315_i. KEGG R01229. BIGG: GUAPRT
BIOPATH: RXN00706
BRENDA: BS355284
KEGG: R01229
METACYC: GUANPRIBOSYLTRAN-RXN
MXNREF: MNXR55611
RHEA: 25424, 25425, 25426, 25427
SEED: rxn00915
UPA: UCR01229, UER00887
- H2O + GDP(2-) <=> H(+) + phosphate + GMP(3-) in the intracellular. 1 H2O + 1 GDP(2-) = 1 H(+) + 1 GMP(3-) + 1 phosphate (EC 3.6.1.42, 3.6.1.5, 3.6.1.6), encoded by Dmel_CG5276_i or MetaCyc_FBGN0024947_MONOMER_i. KEGG R00328. BIGG: NDP3, NDP3ex, NDP3g
BIOPATH: RXN00182
BRENDA: BR22773
KEGG: R00328
METACYC: GUANOSINE-DIPHOSPHATASE-RXN
MXNREF: MNXR55751
RHEA: 22156, 22157, 22158, 22159
SEED: rxn00236
- phosphate + guanosine <=> H2O + GMP(3-) in the intracellular. 1 guanosine + 1 phosphate = 1 GMP(3-) + 1 H2O (EC 3.1.3.1, 3.1.3.2, 3.1.3.25, 3.1.3.31, 3.1.3.5, 3.1.3.6, 3.6.1.11), encoded by Dmel_CG11883_i or Dmel_CG11883_2_i or Dmel_CG11883_3_i or Dmel_CG30104_i or Dmel_CG32549_i or Dmel_CG32549_2_i or Dmel_CG32549_3_i or Dmel_CG32549_4_i or Dmel_CG32549_5_i or Dmel_CG3362_i or Dmel_CG42249_i or Dmel_CG42249_2_i or Dmel_CG4827_i or MetaCyc_FBGN0052549_MONOMER_i or MetaCyc_FBGN0033538_MONOMER_i. KEGG R01227. BIGG: NTD9, NTD9e, NTD9l, NTD9pp
BIOPATH: RXN01476
BRENDA: BS64638
KEGG: R01227
METACYC: RXN-7609
MXNREF: MNXR3882
RHEA: 27714, 27715, 27716, 27717
SEED: rxn00913
- H(+) + ATP + GMP(3-) <=> ADP + GDP(2-) in the intracellular. 1 H(+) + 1 GMP(3-) + 1 ATP = 1 GDP(2-) + 1 ADP (EC 2.7.4.8), encoded by Dmel_CG11811_i or MetaCyc_FBGN0001624_MONOMER_i or MetaCyc_FBGN0243505_MONOMER_i or MetaCyc_FBGN0003177_MONOMER_i or MetaCyc_FBGN0013759_MONOMER_i or MetaCyc_FBGN0036099_MONOMER_i or MetaCyc_FBGN0034590_MONOMER_i or MetaCyc_FBGN0050021_MONOMER_i or MetaCyc_FBGN0250785_MONOMER_i. KEGG R00332. BIGG: GK1, GK1m
BIOPATH: RXN00728
BRENDA: BR47853
KEGG: R00332
METACYC: GUANYL-KIN-RXN
MXNREF: MNXR55568
RHEA: 20780, 20781, 20782, 20783
SEED: rxn00239
- H(+) + ADP + GTP <=> ATP + GDP(2-) in the intracellular. 1 H(+) + 1 GTP + 1 ADP = 1 ATP + 1 GDP(2-) (EC 2.7.4.6, 2.7.4.8), encoded by Dmel_CG15547_i or Dmel_CG2210_i or Dmel_CG2210_2_i or Dmel_CG5310_i or Dmel_CG8362_i or Dmel_CG11249_i or Dmel_CG12229_i or Dmel_CG2964_i or Dmel_CG7069_i or Dmel_CG7070_i or Dmel_CG7362_i or MetaCyc_FBGN0030573_MONOMER_i or MetaCyc_FBGN0000150_MONOMER_i or MetaCyc_FBGN0028997_MONOMER_i or MetaCyc_FBGN0039809_MONOMER_i. KEGG R00330. BIGG: NDPK1, NDPK1m, NDPK1n
BIOPATH: RXN00134
BRENDA: BS358287
KEGG: R00330
METACYC: GDPKIN-RXN
MXNREF: MNXR55757
RHEA: 27686, 27687, 27688, 27689
SEED: rxn00237
- pyruvate + GTP <=> H(+) + phosphoenolpyruvate + GDP(2-) in the intracellular. 1 H(+) + 1 pyruvate + 1 GTP = 1 H(+) + 1 GDP(2-) + 1 phosphoenolpyruvate (EC 2.7.1.40), encoded by Dmel_CG11249_i or Dmel_CG12229_i or Dmel_CG2964_i or Dmel_CG7069_i or Dmel_CG7070_i or Dmel_CG7362_i or Dmel_CG15547_i or Dmel_CG2210_i or Dmel_CG2210_2_i or Dmel_CG5310_i or Dmel_CG8362_i. KEGG R00430. KEGG: R00430
MXNREF: MNXR59149
RHEA: 30295, 30296, 30297, 30298
SEED: rxn00304
- H2O + GTP <=> H(+) + phosphate + GDP(2-) in the intracellular. 1 H(+) + 1 H2O + 1 GTP = 1 H(+) + 1 GDP(2-) + 1 phosphate (EC 3.6.1.15, 3.6.1.3, 3.6.1.5, 3.6.5.-, 3.6.5.1, 3.6.5.2, 3.6.5.3, 3.6.5.4, 3.6.5.5, 3.6.5.6, 3.6.5.n1), encoded by MetaCyc_FBGN0052776_MONOMER_i or MetaCyc_FBGN0037357_MONOMER_i or MetaCyc_FBGN0085437_MONOMER_i or MetaCyc_FBGN0032821_MONOMER_i or MetaCyc_FBGN0020278_MONOMER_i or MetaCyc_FBGN0039883_MONOMER_i or MetaCyc_FBGN0000115_MONOMER_i or MetaCyc_FBGN0000384_MONOMER_i or MetaCyc_FBGN0000556_MONOMER_i or MetaCyc_FBGN0000557_MONOMER_i or MetaCyc_FBGN0000559_MONOMER_i or MetaCyc_FBGN0001104_MONOMER_i or MetaCyc_FBGN0001105_MONOMER_i or MetaCyc_FBGN0001122_MONOMER_i or MetaCyc_FBGN0001123_MONOMER_i or MetaCyc_FBGN0002567_MONOMER_i or MetaCyc_FBGN0003205_MONOMER_i or MetaCyc_FBGN0003206_MONOMER_i or MetaCyc_FBGN0003392_MONOMER_i or MetaCyc_FBGN0003600_MONOMER_i or MetaCyc_FBGN0003884_MONOMER_i or MetaCyc_FBGN0003885_MONOMER_i or MetaCyc_FBGN0003886_MONOMER_i or MetaCyc_FBGN0003887_MONOMER_i or MetaCyc_FBGN0003888_MONOMER_i or MetaCyc_FBGN0003889_MONOMER_i or MetaCyc_FBGN0003890_MONOMER_i or MetaCyc_FBGN0004176_MONOMER_i or MetaCyc_FBGN0004435_MONOMER_i or MetaCyc_FBGN0004623_MONOMER_i or MetaCyc_FBGN0004636_MONOMER_i or MetaCyc_FBGN0004908_MONOMER_i or MetaCyc_FBGN0004921_MONOMER_i or MetaCyc_FBGN0005586_MONOMER_i or MetaCyc_FBGN0010097_MONOMER_i or MetaCyc_FBGN0010223_MONOMER_i or MetaCyc_FBGN0010333_MONOMER_i or MetaCyc_FBGN0010341_MONOMER_i or MetaCyc_FBGN0010348_MONOMER_i or MetaCyc_FBGN0010391_MONOMER_i or MetaCyc_FBGN0011509_MONOMER_i or MetaCyc_FBGN0011596_MONOMER_i or MetaCyc_FBGN0011710_MONOMER_i or MetaCyc_FBGN0013749_MONOMER_i or MetaCyc_FBGN0013750_MONOMER_i or MetaCyc_FBGN0014009_MONOMER_i or MetaCyc_FBGN0014010_MONOMER_i or MetaCyc_FBGN0014011_MONOMER_i or MetaCyc_FBGN0014020_MONOMER_i or MetaCyc_FBGN0014029_MONOMER_i or MetaCyc_FBGN0014380_MONOMER_i or MetaCyc_FBGN0015285_MONOMER_i or MetaCyc_FBGN0015286_MONOMER_i or MetaCyc_FBGN0015372_MONOMER_i or MetaCyc_FBGN0015789_MONOMER_i or MetaCyc_FBGN0015790_MONOMER_i or MetaCyc_FBGN0015791_MONOMER_i or MetaCyc_FBGN0015794_MONOMER_i or MetaCyc_FBGN0015795_MONOMER_i or MetaCyc_FBGN0015796_MONOMER_i or MetaCyc_FBGN0015797_MONOMER_i or MetaCyc_FBGN0016693_MONOMER_i or MetaCyc_FBGN0016700_MONOMER_i or MetaCyc_FBGN0016701_MONOMER_i or MetaCyc_FBGN0020255_MONOMER_i or MetaCyc_FBGN0020443_MONOMER_i or MetaCyc_FBGN0020907_MONOMER_i or MetaCyc_FBGN0023510_MONOMER_i or MetaCyc_FBGN0024182_MONOMER_i or MetaCyc_FBGN0024556_MONOMER_i or MetaCyc_FBGN0025382_MONOMER_i or MetaCyc_FBGN0025806_MONOMER_i or MetaCyc_FBGN0026259_MONOMER_i or MetaCyc_FBGN0026361_MONOMER_i or MetaCyc_FBGN0026362_MONOMER_i or MetaCyc_FBGN0026479_MONOMER_i or MetaCyc_FBGN0027375_MONOMER_i or MetaCyc_FBGN0027836_MONOMER_i or MetaCyc_FBGN0028380_MONOMER_i or MetaCyc_FBGN0028433_MONOMER_i or MetaCyc_FBGN0029870_MONOMER_i or MetaCyc_FBGN0029959_MONOMER_i or MetaCyc_FBGN0030011_MONOMER_i or MetaCyc_FBGN0030088_MONOMER_i or MetaCyc_FBGN0030142_MONOMER_i or MetaCyc_FBGN0030200_MONOMER_i or MetaCyc_FBGN0030391_MONOMER_i or MetaCyc_FBGN0031090_MONOMER_i or MetaCyc_FBGN0031882_MONOMER_i or MetaCyc_FBGN0031906_MONOMER_i or MetaCyc_FBGN0032782_MONOMER_i or MetaCyc_FBGN0033184_MONOMER_i or MetaCyc_FBGN0033272_MONOMER_i or MetaCyc_FBGN0033756_MONOMER_i or MetaCyc_FBGN0034434_MONOMER_i or MetaCyc_FBGN0034446_MONOMER_i or MetaCyc_FBGN0034627_MONOMER_i or MetaCyc_FBGN0034931_MONOMER_i or MetaCyc_FBGN0035155_MONOMER_i or MetaCyc_FBGN0035255_MONOMER_i or MetaCyc_FBGN0035711_MONOMER_i or MetaCyc_FBGN0035733_MONOMER_i or MetaCyc_FBGN0035866_MONOMER_i or MetaCyc_FBGN0036497_MONOMER_i or MetaCyc_FBGN0036980_MONOMER_i or MetaCyc_FBGN0037364_MONOMER_i or MetaCyc_FBGN0037391_MONOMER_i or MetaCyc_FBGN0037647_MONOMER_i or MetaCyc_FBGN0037754_MONOMER_i or MetaCyc_FBGN0038565_MONOMER_i or MetaCyc_FBGN0038915_MONOMER_i or MetaCyc_FBGN0038916_MONOMER_i or MetaCyc_FBGN0038947_MONOMER_i or MetaCyc_FBGN0039189_MONOMER_i or MetaCyc_FBGN0039213_MONOMER_i or MetaCyc_FBGN0039532_MONOMER_i or MetaCyc_FBGN0039566_MONOMER_i or MetaCyc_FBGN0039588_MONOMER_i or MetaCyc_FBGN0039889_MONOMER_i or MetaCyc_FBGN0039966_MONOMER_i or MetaCyc_FBGN0040370_MONOMER_i or MetaCyc_FBGN0041191_MONOMER_i or MetaCyc_FBGN0042712_MONOMER_i or MetaCyc_FBGN0051118_MONOMER_i or MetaCyc_FBGN0051159_MONOMER_i or MetaCyc_FBGN0052396_MONOMER_i or MetaCyc_FBGN0052670_MONOMER_i or MetaCyc_FBGN0052671_MONOMER_i or MetaCyc_FBGN0052673_MONOMER_i or MetaCyc_FBGN0053158_MONOMER_i or MetaCyc_FBGN0058068_MONOMER_i or MetaCyc_FBGN0067052_MONOMER_i or MetaCyc_FBGN0083940_MONOMER_i or MetaCyc_FBGN0085419_MONOMER_i or MetaCyc_FBGN0086250_MONOMER_i or MetaCyc_FBGN0086913_MONOMER_i or MetaCyc_FBGN0087040_MONOMER_i or MetaCyc_FBGN0243517_MONOMER_i or MetaCyc_FBGN0015793_MONOMER_i or MetaCyc_FBGN0025836_MONOMER_i or MetaCyc_FBGN0086901_MONOMER_i or MetaCyc_FBGN0259169_MONOMER_i or MetaCyc_FBGN0086356_MONOMER_i or MetaCyc_FBGN0045843_MONOMER_i or MetaCyc_FBGN0030893_MONOMER_i or MetaCyc_FBGN0030286_MONOMER_i. KEGG R00335. BIGG: NTP3, NTP3e, NTP3pp
BIOPATH: RXN00950
BRENDA: BR47963
KEGG: R00335
METACYC: 3.6.5.1-RXN, 3.6.5.2-RXN, 3.6.5.3-RXN, 3.6.5.4-RXN, 3.6.5.5-RXN, 3.6.5.6-RXN, RXN0-5462
MXNREF: MNXR55786
RHEA: 19669, 19670, 19671, 19672
SEED: rxn00241
- H2O + 3',5'-cyclic GMP(1-) <=> H(+) + GMP(3-) in the intracellular. 1 H2O + 1 3',5'-cyclic GMP(1-) = 1 H(+) + 1 GMP(3-) (EC 3.1.4.17, 3.1.4.35), encoded by Dmel_CG32498_i or Dmel_CG32498_2_i or Dmel_CG32498_3_i or Dmel_CG32498_4_i or Dmel_CG32498_5_i or Dmel_CG32498_6_i or Dmel_CG32498_7_i or Dmel_CG34341_i or Dmel_CG42276_i or Dmel_CG42276_2_i or Dmel_CG42325_i or Dmel_CG42325_2_i or Dmel_CG42325_3_i or Dmel_CG42325_4_i or Dmel_CG42325_5_i or Dmel_CG5411_i or Dmel_CG5411_2_i or Dmel_CG5411_3_i or Dmel_CG5411_4_i or Dmel_CG5411_5_i or Dmel_CG5411_6_i or Dmel_CG8279_i or Dmel_CG9296_i or MetaCyc_FBGN0259171_MONOMER_i or MetaCyc_FBGN0038237_MONOMER_i or MetaCyc_FBGN0032059_MONOMER_i or MetaCyc_FBGN0085370_MONOMER_i or MetaCyc_FBGN0259225_MONOMER_i. KEGG R01234. BIGG: PDE4, PDE4g, PDE4n
BIOPATH: RXN01060
BRENDA: BR15958
KEGG: R01234
METACYC: 35-CYCLIC-GMP-PHOSPHODIESTERASE-RXN
MXNREF: MNXR4130
RHEA: 16957, 16958, 16959, 16960
SEED: rxn00920
UPA: UCR01234, UER00748
- 2 H(+) + GTP + GMP(3-) <=> H2O + P(1),P(4)-bis(5'-guanosyl) tetraphosphate(4-) in the intracellular. 2 H(+) + 1 GMP(3-) + 1 GTP = 1 P(1),P(4)-bis(5'-guanosyl) tetraphosphate(4-) + 1 H2O (EC 3.6.1.17), encoded by Dmel_CG31713_i or MetaCyc_FBGN0004402_MONOMER_i or MetaCyc_FBGN0051713_MONOMER_i. KEGG R01232. BRENDA: BR22757
KEGG: R01232
METACYC: 3.6.1.17-RXN
MXNREF: MNXR6659
RHEA: 22484, 22485, 22486, 22487
SEED: rxn00918
- H(+) + ADP + GMP(3-) <=> ATP + guanosine in the intracellular. 1 H(+) + 1 GMP(3-) + 1 ADP = 1 ATP + 1 guanosine (EC 2.7.1.73), no gene assigned. KEGG R01228. BIGG: GSNK, GSNKm
KEGG: R01228
METACYC: GUANOSINEKIN-RXN
MXNREF: MNXR2817
RHEA: 27710, 27711, 27712, 27713
SEED: rxn00914
- 5-phosphoribosyl diphosphate + 5-amino-4-imidazolecarboxyamide <=> diphosphate(3-) + 5-amino-1-(5-phospho-D-ribosyl)imidazole-4-carboxamide(2-) in the intracellular. 1 5-phosphoribosyl diphosphate + 1 5-amino-4-imidazolecarboxyamide = 1 diphosphate(3-) + 1 5-amino-1-(5-phospho-D-ribosyl)imidazole-4-carboxamide(2-) (EC 2.4.2.7), encoded by Dmel_CG18315_i. KEGG R04378. BIGG: ADPT2
KEGG: R04378
MXNREF: MNXR54985
RHEA: 31135, 31136, 31137, 31138
SEED: rxn03039, rxn12778
- 10-formyltetrahydrofolate(2-) + 5-amino-1-(5-phospho-D-ribosyl)imidazole-4-carboxamide(2-) => (6S)-5,6,7,8-tetrahydrofolate + 5-formamido-1-(5-phospho-D-ribosyl)imidazole-4-carboxamide(2-) in the intracellular. 1 10-formyltetrahydrofolate(2-) + 1 5-amino-1-(5-phospho-D-ribosyl)imidazole-4-carboxamide(2-) = 1 5-formamido-1-(5-phospho-D-ribosyl)imidazole-4-carboxamide(2-) + 1 (6S)-5,6,7,8-tetrahydrofolate (EC 2.1.2.3), encoded by Dmel_CG11089_i or Dmel_CG31628_i or Dmel_CG31628_2_i or Dmel_CG4067_i or Dmel_CG4067_2_i or MetaCyc_FBGN0039241_MONOMER_i. KEGG R04560. BIGG: AICART
BIOPATH: RXN00808
BRENDA: BR43942, BS370311
KEGG: R04560
METACYC: AICARTRANSFORM-RXN
MXNREF: MNXR588
REACTOME: REACT_100136, REACT_105746, REACT_106017, REACT_115711, REACT_28779, REACT_29929, REACT_33070, REACT_79901, REACT_812, REACT_82475, REACT_82717, REACT_82943, REACT_83688, REACT_84114, REACT_86966, REACT_89291, REACT_91865, REACT_93995, REACT_96593, REACT_97799
RHEA: 22192, 22193, 22194, 22195
SEED: rxn03137
UPA: UCR04560, UER00133
- H(+) + N(2)-formyl-N(1)-(5-phospho-D-ribosyl)glycinamide(2-) + (6S)-5,6,7,8-tetrahydrofolate => N(1)-(5-phospho-D-ribosyl)glycinamide(1-) + 10-formyltetrahydrofolate(2-) in the intracellular. 1 H(+) + 1 N(2)-formyl-N(1)-(5-phospho-D-ribosyl)glycinamide(2-) + 1 (6S)-5,6,7,8-tetrahydrofolate = 1 10-formyltetrahydrofolate(2-) + 1 N(1)-(5-phospho-D-ribosyl)glycinamide(1-) (EC 2.1.2.2), encoded by Dmel_CG31628_i or Dmel_CG31628_2_i or Dmel_CG11089_i or Dmel_CG4067_i or Dmel_CG4067_2_i or MetaCyc_FBGN0000053_MONOMER_i. KEGG R04325. BIGG: GARFT, GARFTi
BIOPATH: RXN00351
BRENDA: BR43941
KEGG: R04325
METACYC: GART-RXN
MXNREF: MNXR2551
REACTOME: REACT_100477, REACT_102155, REACT_107836, REACT_116073, REACT_1509, REACT_153708, REACT_158320, REACT_28364, REACT_30954, REACT_53210, REACT_80952, REACT_84168, REACT_84815, REACT_91591, REACT_94851, REACT_95189, REACT_96252, REACT_97804, REACT_98595
RHEA: 15053, 15054, 15055, 15056
SEED: rxn03004
UPA: UCR04325, UER00126
- H(+) + ADP + phosphate + N(1)-(5-phospho-D-ribosyl)glycinamide(1-) => ATP + 5-phosphonato-D-ribosylaminium(1-) + glycine in the intracellular. 1 H(+) + 1 N(1)-(5-phospho-D-ribosyl)glycinamide(1-) + 1 ADP + 1 phosphate = 1 glycine + 1 ATP + 1 5-phosphonato-D-ribosylaminium(1-) (EC 6.3.4.13), encoded by Dmel_CG31628_i or Dmel_CG31628_2_i or MetaCyc_FBGN0000053_MONOMER_i. KEGG R04144. BIGG: PRAGS, PRAGSr
BIOPATH: RXN00647
BRENDA: BR134
KEGG: R04144
METACYC: GLYRIBONUCSYN-RXN
MXNREF: MNXR4421
REACTOME: REACT_103071, REACT_106192, REACT_108489, REACT_115925, REACT_139092, REACT_154351, REACT_158825, REACT_285, REACT_77588, REACT_81216, REACT_81478, REACT_85338, REACT_86072, REACT_87636, REACT_88947, REACT_90292, REACT_93235, REACT_97521, REACT_99517
RHEA: 17453, 17454, 17455, 17456
SEED: rxn02895
UPA: UCR04144, UER00125
- glycine + 5-formimidoyltetrahydrofolate(2-) <=> (6S)-5,6,7,8-tetrahydrofolate + N-formimidoylglycine zwitterion in the intracellular. 1 glycine + 1 5-formimidoyltetrahydrofolate(2-) = 1 N-formimidoylglycine zwitterion + 1 (6S)-5,6,7,8-tetrahydrofolate (EC 2.1.2.4), no gene assigned. KEGG R02729. BIOPATH: RXN01454
BRENDA: BR43943
KEGG: R02729
METACYC: GLYCINE-FORMIMINOTRANSFERASE-RXN
MXNREF: MNXR6198
RHEA: 24288, 24289, 24290, 24291
SEED: rxn01968
- H2O + NAD(+) + hypoxanthine <=> H(+) + NADH(2-) + 9H-xanthine in the intracellular. 1 H2O + 1 hypoxanthine + 1 NAD(+) = 1 H(+) + 1 NADH(2-) + 1 9H-xanthine (EC 1.1.1.204, 1.17.1.4), encoded by Dmel_CG7642_i or MetaCyc_FBGN0003308_MONOMER_i or MetaCyc_FBGN0038349_MONOMER_i. KEGG R01768. BIGG: HXAND
BRENDA: BS359314, BS407239
KEGG: R01768
METACYC: RXN-7682
MXNREF: MNXR3054
REACTOME: REACT_115928
RHEA: 24670, 24671, 24672, 24673
SEED: rxn01297
UPA: UCR01768, UER00661
- H(+) + NADH(2-) + 7,9-dihydro-1H-purine-2,6,8(3H)-trione => H2O + NAD(+) + 9H-xanthine in the intracellular. 1 H(+) + 1 NADH(2-) + 1 7,9-dihydro-1H-purine-2,6,8(3H)-trione = 1 9H-xanthine + 1 H2O + 1 NAD(+) (EC 1.1.1.204, 1.17.1.4), encoded by Dmel_CG7642_i. KEGG R02103. BIGG: XAND, XANDp
BRENDA: BR48027, BS359304
KEGG: R02103
MXNREF: MNXR5348
REACTOME: REACT_116028
SEED: rxn01522
UPA: UCR02103, UER00662
- H(+) + NADH(2-) + dioxygen + 7,9-dihydro-1H-purine-2,6,8(3H)-trione <=> H2O + NAD(+) + 5-hydroxyisouric acid in the intracellular. 1 H(+) + 1 NADH(2-) + 1 dioxygen + 1 7,9-dihydro-1H-purine-2,6,8(3H)-trione = 1 5-hydroxyisouric acid + 1 H2O + 1 NAD(+) (EC 1.14.13.113), encoded by Dmel_CG7171_i. KEGG R09514. BRENDA: BR49110
KEGG: R09514
MXNREF: MNXR8992
- H(+) + 4-ureido-5-imidazole carboxylate <=> H2O + 9H-xanthine in the intracellular. 1 H(+) + 1 4-ureido-5-imidazole carboxylate = 1 9H-xanthine + 1 H2O (EC 3.5.2.-), no gene assigned. KEGG R02141. BIOPATH: RXN00909
KEGG: R02141
METACYC: R127-RXN
MXNREF: MNXR56288
SEED: rxn01543

Subsystem: Purine metabolism